One subsystem of 2153354.10 (emmamglass/ProbioticsAndWomensHealth), a genome-scale metabolic model of Klebsiella huaxiensis: 4 reactions and 14 genes.
The model file names no subsystems; reactions are grouped by the subsystem or pathway that their identifiers have in BiGG, VMH, KEGG or MetaCyc, so a group may be only a fragment of its pathway.
The model names genes by KEGG entries, such as klw:DA718_05985. These are probably homologs, not this organism's own genes.

reaction | equation | compartment | EC | gene rule | PMID
phenylacrylic acid decarboxylase | 4-Coumarate + H+ → 4-Vinylphenol + CO2 | cytosol | 4.1.1.- | klw:DA718_05985 or klw:DA718_04910 or klw:DA718_08285 | -
rxn02415 | Caffeate + H+ → 3,4-Dihydroxystyrene + CO2 | cytosol | 4.1.1.- | klw:DA718_05985 or klw:DA718_04910 or klw:DA718_08285 | -
Beta-D-Glucosyl-2-Coumarinate Glucohydrolase | beta-D-Glucosyl-2-coumarinate + H2O ⇌ 2-Coumarinate + beta-D-Glucose | cytosol | 3.2.1.21 | lxy:O159_27230 or now:GBF35_11770 or cell:CBR65_08560 or klw:DA718_11430 or klw:DA718_16275 or klw:DA718_29860 or klw:DA718_09205 or cro:ROD_13571 or noa:BKM31_32915 or mfol:DXT68_14260 | -
S-Adenosyl-L-Methionine:Caffeoyl-Coa 3-O-Methyltransferase | 5-Hydroxyferuloyl-CoA + S-Adenosyl-L-methionine ⇌ Sinapoyl-CoA + S-Adenosyl-homocysteine + H+ | cytosol | 2.1.1.104 | rrs:RoseRS_2965 | -

Genes: klw:DA718_05985, klw:DA718_04910, klw:DA718_08285, lxy:O159_27230, now:GBF35_11770, cell:CBR65_08560, klw:DA718_11430, klw:DA718_16275, klw:DA718_29860, klw:DA718_09205, cro:ROD_13571, noa:BKM31_32915, mfol:DXT68_14260, rrs:RoseRS_2965

Subsystem: Phenylpropanoid biosynthesis